KBase model GCF_000698785.1: Cysteine and methionine metabolism
Organism: Nitrososphaera viennensis EN76
10 reactions and 10 genes.
The model file names no subsystems; reactions are grouped by the subsystem or pathway that their identifiers have in BiGG, VMH, KEGG or MetaCyc, so a group may be only a fragment of its pathway.

1. O3-acetyl-L-serine:hydrogen-sulfide 2-amino-2-carboxyethyltransferase, EC 2.5.1.47, 2.5.1.65
   H2S + O-Acetyl-L-serine → Acetate + L-Cysteine  (cytosol)
   Genes: NVIE_RS03985 and NVIE_RS08485

2. S-methyl-5'-thioadenosine:phosphate S-methyl-5-thio-alpha-D-ribosyl-transferase, EC 2.4.2.28
   Phosphate + 5-Methylthioadenosine ⇌ Adenine + methylthioribose-1-phosphate  (cytosol)
   Genes: NVIE_RS08370

3. 5-Methylthio-5-deoxy-D-ribose-1-phosphate ketol-isomerase, EC 5.3.1.23
   methylthioribose-1-phosphate ⇌ methylthioribulose-1-phosphate  (cytosol)
   Genes: mtnA [NVIE_RS13095]

4. S-Methyl-5-thio-D-ribulose-1-phosphate hydro-lyase, EC 4.2.1.109
   methylthioribulose-1-phosphate → H2O + 2,3-diketo5-methylthio-1-phosphopentane  (cytosol)

5. S-Adenosyl-L-homocysteine hydrolase, EC 3.3.1.1
   H2O + S-Adenosyl-homocysteine ⇌ Homocysteine + Adenosine  (cytosol)
   Genes: ahcY [NVIE_RS05270] and NVIE_RS10765

6. 5-Methyltetrahydrofolate:L-homocysteine S-methyltransferase, EC 2.1.1.13
   Homocysteine + 5-Methyltetrahydrofolate ⇌ L-Methionine + Tetrahydrofolate  (cytosol)
   Genes: NVIE_RS12395 and NVIE_RS12410

7. ATP:L-methionine S-adenosyltransferase, EC 2.5.1.6
   H2O + ATP + L-Methionine → Phosphate + PPi + S-Adenosyl-L-methionine + H+  (cytosol)
   Genes: metK [NVIE_RS02085]

8. L-methionine:oxidized-thioredoxin S-oxidoreductase, EC 1.8.4.13, 1.8.4.14
   H2O + L-Methionine + trdox ⇌ L-Methionine S-oxide + trdrd  (cytosol)
   Genes: NVIE_RS08825

9. 2-keto-4-methylthiobutyrate transamination, EC 2.6.1.5, 2.6.1.57
   L-Glutamate + 4-methylthio 2-oxobutyrate → 2-Oxoglutarate + L-Methionine  (cytosol)

10. L-Cysteine hydrogen-sulfide-lyase (deaminating; pyruvate-forming), EC 4.1.99.1, 4.4.1.1, 4.4.1.28
   NH3 + Pyruvate + H+ + H2S → H2O + L-Cysteine  (cytosol)